Organism: Labilibaculum antarcticum. Proteins placed by automatic annotation (unreviewed entries).

Sub-pathway: protein N(6)-(lipoyl)lysine from octanoyl-[acyl-carrier-protein]
Step 1 of 2: lipoyl(octanoyl) transferase (EC 2.3.1.181). Genes: lipB (ALGA_1300, A0A1Y1CH80)
  octanoyl-[ACP] + L-lysyl-[protein] = N(6)-octanoyl-L-lysyl-[protein] + holo-[ACP] + H(+) [RHEA:17665]
Step 2 of 2: lipoyl synthase (EC 2.8.1.8). Genes: lipA (ALGA_1301, A0A1Y1CH38)
  [[Fe-S] cluster scaffold protein carrying a second [4Fe-4S](2+) cluster] + N(6)-octanoyl-L-lysyl-[protein] + 2 oxidized [2Fe-2S]-[ferredoxin] + 2 S-adenosyl-L-methionine + 4 H(+) = [[Fe-S] cluster scaffold protein] + N(6)-[(R)-dihydrolipoyl]-L-lysyl-[protein] + 4 Fe(3+) + 2 hydrogen sulfide + 2 5'-deoxyadenosine + 2 L-methionine + 2 reduced [2Fe-2S]-[ferredoxin] [RHEA:16585]

Pathway: protein lipoylation via endogenous pathway (protein modification) in Labilibaculum antarcticum.
